L-phenylalanine biosynthesis in Desulfosoma caldarium

Class: Amino-acid biosynthesis. Proteins placed by automatic annotation (unreviewed entries).

Sub-pathway: phenylpyruvate from prephenate
Step 1 of 1: prephenate dehydratase (EC 4.2.1.51); chorismate mutase (EC 5.4.99.5). Genes: EDC27_1362 (A0A3N1UXT0)
  prephenate + H(+) = 3-phenylpyruvate + CO2 + H2O [RHEA:21648]
  chorismate = prephenate [RHEA:13897]
